Regulon: maker-scaffold02275-augustus-gene-0.16 targets (part 6 of 24)
Species: Castanea mollissima
Database: PlantRegMap

Genes with the motif in their promoter, continued:
g515, g64930, g30866, g37309, g28927, g55213, g26824, g4457, maker-scaffold17031-snap-gene-0.6, g8692, g77138, g51684, g16441, maker-scaffold03523-augustus-gene-0.14, g55996, g46772, maker-scaffold01531-snap-gene-0.35, snap_masked-scaffold03854-abinit-gene-0.9, g25358, g53194, g69071, g45556, g54662, g23729, g16659,
g20718, g2417, g28111, maker-scaffold03986-snap-gene-0.12, g67230, g55137, g3312, maker-scaffold01707-augustus-gene-0.26, g17811, g37554, maker-scaffold02417-augustus-gene-0.19, g1726, g35641, g58000, g45652, maker-scaffold05487-augustus-gene-0.19, maker-scaffold15967-augustus-gene-0.4, maker-scaffold08247-snap-gene-0.10, maker-scaffold04333-augustus-gene-0.13, g8339, augustus_masked-scaffold00355-abinit-gene-1.0, g61304, maker-scaffold00156-snap-gene-0.33, maker-scaffold07056-snap-gene-0.6, g63028,
g70483, maker-scaffold25577-snap-gene-0.4, maker-scaffold00479-augustus-gene-0.30, g39662, snap_masked-scaffold02654-abinit-gene-0.26, g15204, g55965, augustus_masked-scaffold01234-abinit-gene-0.4, g38032, augustus_masked-scaffold08631-abinit-gene-0.0, g11634, augustus_masked-scaffold35983-abinit-gene-0.0, g66320, g58997, g50918, g42020, g23792, g66873, g48107, g74271, g56963, maker-scaffold13348-snap-gene-0.10, augustus_masked-scaffold24125-abinit-gene-0.0, augustus_masked-scaffold02315-abinit-gene-0.4, maker-scaffold14980-augustus-gene-0.2,
augustus_masked-scaffold09411-abinit-gene-0.1, g8988, g8407, maker-scaffold39430-snap-gene-0.3, g12784, g69066, g806, augustus_masked-scaffold04594-abinit-gene-0.3, augustus_masked-scaffold04195-abinit-gene-0.1, augustus_masked-scaffold01336-abinit-gene-0.13, maker-scaffold00767-snap-gene-0.32, g7899, maker-scaffold26179-augustus-gene-0.0, augustus_masked-scaffold03219-abinit-gene-0.0, augustus_masked-scaffold01145-abinit-gene-0.2, g31970, g27967, g33639, g70007, g78011, g31762, g9644, g29683, maker-scaffold04884-snap-gene-0.23, augustus_masked-scaffold00590-abinit-gene-0.5,
g31660, g7644, g65680, g8795, augustus_masked-scaffold27847-abinit-gene-0.0, g16962, augustus_masked-scaffold05587-abinit-gene-0.4, g51159, augustus_masked-scaffold38990-abinit-gene-0.0, maker-scaffold07093-augustus-gene-0.14, maker-scaffold03641-augustus-gene-0.10, augustus_masked-scaffold04408-abinit-gene-0.6, maker-scaffold02285-snap-gene-0.29, g29352, g40552, g77785, g17647, g3864, g11207, maker-scaffold06358-snap-gene-0.19, g40762, g22268, maker-scaffold00608-snap-gene-0.38, maker-scaffold00348-augustus-gene-0.35, g17380,
g55730, maker-scaffold01138-augustus-gene-0.30, maker-scaffold19270-augustus-gene-0.5, g38278, maker-scaffold01127-augustus-gene-0.44, g15109, g59080, g31344, maker-scaffold00276-augustus-gene-0.41, g5923, augustus_masked-scaffold02562-abinit-gene-0.2, maker-scaffold07015-snap-gene-0.14, g37927, g57146, maker-scaffold09863-snap-gene-0.11, g12309, g17164, maker-scaffold05288-augustus-gene-0.25, g73266, snap_masked-scaffold19339-abinit-gene-0.3, g1121, augustus_masked-scaffold00308-abinit-gene-0.10, maker-scaffold00059-snap-gene-1.45, g50603, g12807,
g2765, maker-scaffold18112-snap-gene-0.7, maker-scaffold07118-snap-gene-0.18, augustus_masked-scaffold03093-abinit-gene-0.2, g25382, maker-scaffold05093-snap-gene-0.25, g45515, augustus_masked-scaffold06204-abinit-gene-0.4, maker-scaffold02488-snap-gene-0.35, maker-scaffold07880-snap-gene-0.16, maker-scaffold02739-snap-gene-0.23, augustus_masked-scaffold30794-abinit-gene-0.0, g14819, maker-scaffold01214-augustus-gene-0.34, snap_masked-scaffold00568-abinit-gene-1.8, g42205, g49737, g31881, g19083, g30499, g36556, g29181, g42622, augustus_masked-scaffold18873-abinit-gene-0.1, g80300,
snap_masked-scaffold05614-abinit-gene-0.7, g39541, g44095, g18621, maker-scaffold00129-augustus-gene-0.24, g37999, g34119, g6316, g16701, g39778, maker-scaffold09226-snap-gene-0.16, maker-scaffold12914-snap-gene-0.10, g30883, g69489, g5449, g67596, g56994, maker-scaffold11236-snap-gene-0.10, snap_masked-scaffold02843-abinit-gene-0.24, g66110, g65113, g10842, g16111, snap_masked-scaffold00205-abinit-gene-1.9, g67758,
g23812, maker-scaffold00927-augustus-gene-0.52, maker-scaffold03865-augustus-gene-0.14, g26022, maker-scaffold03787-augustus-gene-0.23, g9074, g9967, g70165, maker-scaffold07340-augustus-gene-0.5, g10179, g25077, snap_masked-scaffold10038-abinit-gene-0.5, g69626, g32604, g24772, g1305, g41379, augustus_masked-scaffold10267-abinit-gene-0.1, g4608, g2786, augustus_masked-scaffold02401-abinit-gene-0.0, augustus_masked-scaffold03527-abinit-gene-0.8, maker-scaffold17049-snap-gene-0.7, g72830, g33020,
g31443, g53636, g48859, g8752, maker-scaffold15515-augustus-gene-0.6, g35385, g32629, g4947, g65067, g51602, g55216, g39373, augustus_masked-scaffold01895-abinit-gene-0.1, g52635, snap_masked-scaffold06534-abinit-gene-0.25, g14784, maker-scaffold03213-snap-gene-0.20, augustus_masked-scaffold04271-abinit-gene-0.10, g19059, g55636, augustus_masked-scaffold03941-abinit-gene-0.8, augustus_masked-scaffold05524-abinit-gene-0.1, maker-scaffold00535-augustus-gene-0.30, g26001, g29612,
g60265, g42118, maker-scaffold11010-augustus-gene-0.9, g57317, maker-scaffold02566-snap-gene-0.19, augustus_masked-scaffold38126-abinit-gene-0.0, maker-scaffold21823-augustus-gene-0.4, g3424, g17479, g36742, g71196, g3632, maker-scaffold14093-augustus-gene-0.4, g66243, g76114, augustus_masked-scaffold08498-abinit-gene-0.0, g37983, maker-scaffold01689-augustus-gene-0.30, augustus_masked-scaffold07193-abinit-gene-0.2, g479, maker-scaffold00826-snap-gene-0.44, snap_masked-scaffold00955-abinit-gene-0.19, g43364, maker-scaffold05144-augustus-gene-0.10, g36349,
g68283, augustus_masked-scaffold10514-abinit-gene-0.0, g19041, g68514, maker-scaffold00071-snap-gene-1.35, g1153, g47861, maker-scaffold14398-augustus-gene-0.0, g32186, g32065, maker-scaffold00152-snap-gene-1.26, g2688, g37189, g7639, maker-scaffold34543-snap-gene-0.3, maker-scaffold03123-snap-gene-0.17, maker-scaffold07611-augustus-gene-0.9, maker-scaffold09581-snap-gene-0.12, maker-scaffold01229-snap-gene-0.32, g50053, g61716, maker-scaffold00106-augustus-gene-0.43, g9201, g28444, g35837,
g44919, g790, maker-scaffold02533-snap-gene-0.35, g64469, g34098, g56328, g23795, maker-scaffold09230-augustus-gene-0.4, g18047, g33903, maker-scaffold14495-snap-gene-0.3, maker-scaffold00378-augustus-gene-0.36, g14156, g2295, g33523, maker-scaffold14261-snap-gene-0.3, snap_masked-scaffold07854-abinit-gene-0.19, maker-scaffold03426-snap-gene-0.31, g39894, maker-scaffold06544-augustus-gene-0.16, maker-scaffold01268-augustus-gene-0.30, g28341, g11890, g67714, g36592,
g54954, g39465, augustus_masked-scaffold03101-abinit-gene-0.2, g47500, augustus_masked-scaffold00027-abinit-gene-2.2, maker-scaffold01955-augustus-gene-0.27, g63308, augustus_masked-scaffold08396-abinit-gene-0.1, g31676, g44621, augustus_masked-scaffold24794-abinit-gene-0.0, augustus_masked-scaffold01417-abinit-gene-0.5, g6849, maker-scaffold09918-augustus-gene-0.9, augustus_masked-scaffold00196-abinit-gene-1.9, g20131, g7248, g28347, g4027, g56873, maker-scaffold01125-augustus-gene-0.51, g9319, maker-scaffold00314-snap-gene-0.34, g15828, augustus_masked-scaffold00095-abinit-gene-1.5,
g5585, maker-scaffold02628-augustus-gene-0.24, maker-scaffold03945-snap-gene-0.25, maker-scaffold16777-snap-gene-0.9, g36080, maker-scaffold03120-snap-gene-0.33, maker-scaffold27670-snap-gene-0.4, g34782, augustus_masked-scaffold00356-abinit-gene-0.8, g2849, g47409, g51641, g41338, g54438, g33897, augustus_masked-scaffold03941-abinit-gene-0.2, maker-scaffold00098-snap-gene-0.35, g32027, augustus_masked-scaffold02662-abinit-gene-0.5, g25599, augustus_masked-scaffold18132-abinit-gene-0.0, maker-scaffold00477-augustus-gene-0.29, g72159, g36062, g18114,
g39278, g53276, g54357, maker-scaffold05104-augustus-gene-0.23, g64376, maker-scaffold00023-augustus-gene-0.21, g13170, g6876, augustus_masked-scaffold20286-abinit-gene-0.0, g68192, g29493, g46184, g74239, maker-scaffold03837-snap-gene-0.21, g40776, g44221, g60843, g17133, g58796, maker-scaffold08336-augustus-gene-0.7, augustus_masked-scaffold16331-abinit-gene-0.0, g64533, g56949, g34433, maker-scaffold06694-augustus-gene-0.13,
g36930, g62099, g1356, g43428, g32096, g62937, g1006, g20557, g40976, g7292, augustus_masked-scaffold05058-abinit-gene-0.7, g34947, g29195, g16514, maker-scaffold00476-augustus-gene-0.33, g17502, g17462, snap_masked-scaffold03862-abinit-gene-0.9, g60209, g49762, g25064, g57718, maker-scaffold00057-augustus-gene-1.52, maker-scaffold06112-snap-gene-0.10, g33057,
g12561, g34169, g1431, g8065, g25353, g5310, g51988, g14044, g41775, g33684, g71097, maker-scaffold00027-augustus-gene-0.31, maker-scaffold01544-snap-gene-0.34, augustus_masked-scaffold02599-abinit-gene-0.0, g18564, g76341, g18316, maker-scaffold00805-snap-gene-0.59, augustus_masked-scaffold05051-abinit-gene-0.3, g34263, g24040, g23171, g51620, g5214, g20460,
g51196, augustus_masked-scaffold00731-abinit-gene-0.3, maker-scaffold15028-snap-gene-0.7, g34468, g32285, g65764, g20194, maker-scaffold01950-augustus-gene-0.32, g25233, g13175, g21944, maker-scaffold05265-snap-gene-0.13, maker-scaffold02516-snap-gene-0.21, snap_masked-scaffold00170-abinit-gene-1.10, g26070, maker-scaffold08434-augustus-gene-0.18, maker-scaffold10619-snap-gene-0.11, maker-scaffold02688-augustus-gene-0.23, g11061, augustus_masked-scaffold01516-abinit-gene-0.6, g35155, g16485, augustus_masked-scaffold04465-abinit-gene-0.0, g18351, augustus_masked-scaffold05822-abinit-gene-0.0,
g44431, g60534, g5746, g35793, g33148, g3835, maker-scaffold04504-augustus-gene-0.14, g53801, augustus_masked-scaffold06607-abinit-gene-0.4, maker-scaffold18017-snap-gene-0.4, g35904, g7902, g2954, snap_masked-scaffold04100-abinit-gene-0.10, g9274, g68081, g44624, g8847, g15567, maker-scaffold04545-augustus-gene-0.17, g8952, g15287, maker-scaffold00332-snap-gene-0.51, maker-scaffold19633-augustus-gene-0.4, augustus_masked-scaffold08022-abinit-gene-0.2,
g45390, g44502, g37521, g58080, g24056, g59698, g32340, g28568, maker-scaffold00595-snap-gene-0.30, g61059, augustus_masked-scaffold18883-abinit-gene-0.0, g17520, g72376, g55720, maker-scaffold01044-snap-gene-0.24, maker-scaffold05730-augustus-gene-0.16, g56096, g52829, g34890, g33663, maker-scaffold02390-augustus-gene-0.15, maker-scaffold21827-augustus-gene-0.2, g20208, maker-scaffold02535-snap-gene-0.24, g59009,
g42323, g69671, g33785, g41422, maker-scaffold12592-augustus-gene-0.6, g46837, g11501, g2230, g71317, g32823, snap_masked-scaffold01455-abinit-gene-0.30, g38756, maker-scaffold00574-augustus-gene-0.33, g15487, g61113, g3940, maker-scaffold12543-snap-gene-0.4, g23506, g64192, g34047, maker-scaffold00407-augustus-gene-1.23, g57060, maker-scaffold06126-augustus-gene-0.4, maker-scaffold01469-augustus-gene-0.28, g74215,
maker-scaffold00633-snap-gene-0.46, g42189, maker-scaffold00001-augustus-gene-1.54, augustus_masked-scaffold06436-abinit-gene-0.1, g61487, maker-scaffold03380-augustus-gene-0.14, g27311, g5904, augustus_masked-scaffold22677-abinit-gene-0.0, maker-scaffold01768-augustus-gene-0.34, augustus_masked-scaffold02233-abinit-gene-0.5, g56918, g23913, augustus_masked-scaffold04475-abinit-gene-0.5, g17522, g48482, maker-scaffold10988-snap-gene-0.10, augustus_masked-scaffold00940-abinit-gene-0.8, g10133, g32115, g52258, g61139, maker-scaffold20559-snap-gene-0.7, g70593, augustus_masked-scaffold01984-abinit-gene-0.1,
augustus_masked-scaffold00290-abinit-gene-0.4, snap_masked-scaffold14214-abinit-gene-0.1, g48376, g60412, snap_masked-scaffold02287-abinit-gene-0.13, maker-scaffold00025-snap-gene-0.26, maker-scaffold01828-snap-gene-0.29, g28944, maker-scaffold01197-snap-gene-0.46, g14877, maker-scaffold00036-snap-gene-0.42, g11230, g58120, maker-scaffold03707-augustus-gene-0.14, g43652, g23612, g41652, g47527, g28405, maker-scaffold01472-snap-gene-0.43, g53938, maker-scaffold25948-snap-gene-0.4, augustus_masked-scaffold09890-abinit-gene-0.0, maker-scaffold02220-snap-gene-0.36, g33531,
g19924, g26643, g21937, g14415, maker-scaffold10638-augustus-gene-0.10, g2755, g31976, g675, maker-scaffold03024-snap-gene-0.23, g61997, g65744, g7082, maker-scaffold08988-augustus-gene-0.7, maker-scaffold06934-augustus-gene-0.11, maker-scaffold00851-snap-gene-0.49, maker-scaffold05305-snap-gene-0.19, g62618, maker-scaffold01766-augustus-gene-0.12, maker-scaffold12931-augustus-gene-0.6, g61623, g72653, g1965, g52305, maker-scaffold03581-augustus-gene-0.17, maker-scaffold00145-augustus-gene-0.27,
g15569, g26736, maker-scaffold18217-augustus-gene-0.4, maker-scaffold05834-augustus-gene-0.19, maker-scaffold07528-snap-gene-0.23, g48280, maker-scaffold08812-augustus-gene-0.10, g10452, g37679, maker-scaffold01186-snap-gene-0.47, maker-scaffold02012-augustus-gene-0.12, g26408, g27000, g19645, g7, maker-scaffold00332-snap-gene-0.49, g39680, g66573, g48993, g9468, maker-scaffold15561-augustus-gene-0.3, g72634, maker-scaffold00220-augustus-gene-0.21, g26432, g29086,
g5502, g69977, maker-scaffold01847-snap-gene-0.24, maker-scaffold08436-augustus-gene-0.17, augustus_masked-scaffold10085-abinit-gene-0.6, maker-scaffold03307-augustus-gene-0.20, augustus_masked-scaffold07218-abinit-gene-0.7, maker-scaffold01441-snap-gene-0.32, snap_masked-scaffold04174-abinit-gene-0.14, g34842, maker-scaffold05999-snap-gene-0.16, g4331, maker-scaffold04477-augustus-gene-0.14, maker-scaffold05537-augustus-gene-0.12, g46942, maker-scaffold08446-snap-gene-0.15, g58519, g45699, maker-scaffold20904-augustus-gene-0.6, g52919, g25769, g66645, g26760, g48278, maker-scaffold07565-augustus-gene-0.8,
g38277, maker-scaffold04753-snap-gene-0.27, g36368, g59376, maker-scaffold06389-snap-gene-0.7, g75338, g53469, g65487, maker-scaffold02858-snap-gene-0.18, snap_masked-scaffold03193-abinit-gene-0.5, g16305, maker-scaffold04480-snap-gene-0.14, g58662, augustus_masked-scaffold07976-abinit-gene-0.0, g12976, g39865, g64690, g22524, maker-scaffold05468-snap-gene-0.9, maker-scaffold05074-augustus-gene-0.19, g48409, g38924, g57071, maker-scaffold03453-snap-gene-0.16, g11590,
g13542, g70265, maker-scaffold07595-augustus-gene-0.11, g17823, g18417, augustus_masked-scaffold35720-abinit-gene-0.0, maker-scaffold00004-augustus-gene-3.14, maker-scaffold02190-snap-gene-0.27, g66334, maker-scaffold02338-augustus-gene-0.25, g22595, g31016, augustus_masked-scaffold15675-abinit-gene-0.1, augustus_masked-scaffold02260-abinit-gene-0.6, augustus_masked-scaffold13566-abinit-gene-0.0, g41674, g10905, g20670, g77677, g38008, g13940, g22465, g71497, g30989, maker-scaffold05400-augustus-gene-0.18,
maker-scaffold00410-augustus-gene-0.50, g59167, g16419, g23460, g8662, augustus_masked-scaffold15302-abinit-gene-0.0, g16906, maker-scaffold01507-augustus-gene-0.29, augustus_masked-scaffold18279-abinit-gene-0.1, g50251, g9115, g53273, g28734, maker-scaffold00786-snap-gene-0.56, g36343, g23933, g22345, maker-scaffold02001-augustus-gene-0.16, augustus_masked-scaffold06462-abinit-gene-0.3, g63110, maker-scaffold16078-augustus-gene-0.5, g4822, g22889, maker-scaffold00491-augustus-gene-1.12, g38349,
g58, snap_masked-scaffold23086-abinit-gene-0.1, g5099, maker-scaffold09917-snap-gene-0.11, g17081, g26975, g33909, maker-scaffold06262-snap-gene-0.16, maker-scaffold05975-augustus-gene-0.13, g24078, g72854, g40437, g37224, augustus_masked-scaffold01237-abinit-gene-0.2, g24144, g60602, g5340, g11968, maker-scaffold01438-augustus-gene-0.24, g30224, g32448, g1413, g17086, g56677, g79115,
snap_masked-scaffold00046-abinit-gene-0.19, g58485, g69223, g64048, g21582, maker-scaffold00126-augustus-gene-0.40, g49120, g59834, g27590, g49031, g36132, g26705, maker-scaffold11317-snap-gene-0.12, g32320, g75468, maker-scaffold08720-snap-gene-0.5, g70623, g21299, augustus_masked-scaffold03367-abinit-gene-0.3, maker-scaffold12038-augustus-gene-0.8, maker-scaffold39734-augustus-gene-0.2, maker-scaffold00813-snap-gene-0.51, g26431, g68702, g721,
maker-scaffold07431-augustus-gene-0.9, maker-scaffold02938-augustus-gene-0.27, maker-scaffold03116-snap-gene-0.21, maker-scaffold08177-augustus-gene-0.1, g75990, maker-scaffold01549-augustus-gene-0.33, maker-scaffold02051-snap-gene-0.14, g49525, g36319, g20164, g29827, g51865, maker-scaffold00633-augustus-gene-0.40, maker-scaffold27464-snap-gene-0.3, g31121, g43371, g22057, g34866, maker-scaffold00050-snap-gene-0.35, g19016, g68621, augustus_masked-scaffold06471-abinit-gene-0.6, g45279, g69351, g48635,
g55005, g46967, g19686, maker-scaffold00263-snap-gene-1.34, snap_masked-scaffold04245-abinit-gene-0.6, augustus_masked-scaffold25404-abinit-gene-0.1, g2418, maker-scaffold03619-snap-gene-0.23, augustus_masked-scaffold01411-abinit-gene-0.18, g57770, g23753, maker-scaffold09965-augustus-gene-0.5, maker-scaffold08446-snap-gene-0.14, g30891, maker-scaffold33672-snap-gene-0.1, g48013, g66196, maker-scaffold05392-snap-gene-0.14, g45696, g53596, g77171, augustus_masked-scaffold13463-abinit-gene-0.1, g40019, g51329, maker-scaffold10690-augustus-gene-0.9,
g52126, augustus_masked-scaffold06814-abinit-gene-0.1, augustus_masked-scaffold00871-abinit-gene-0.8, g52995, g21657, g79128, maker-scaffold00563-augustus-gene-1.10, g18544, maker-scaffold04153-snap-gene-0.15, maker-scaffold03399-snap-gene-0.15, g72496, maker-scaffold18849-snap-gene-0.5, g49810, g8704, g22834, augustus_masked-scaffold09572-abinit-gene-0.0, augustus_masked-scaffold01335-abinit-gene-0.13, g49369, g13517, g56929, maker-scaffold00156-augustus-gene-1.44, maker-scaffold08815-augustus-gene-0.6, g67370, maker-scaffold01515-augustus-gene-0.27, g35314,
g33691, g64776, maker-scaffold29928-augustus-gene-0.0, snap_masked-scaffold01200-abinit-gene-0.15, g49803, g4716, augustus_masked-scaffold22805-abinit-gene-0.1, maker-scaffold00508-augustus-gene-0.33, g28592, g53332, g4151, g50359, augustus_masked-scaffold02633-abinit-gene-0.5, g21826, g47197, maker-scaffold08468-snap-gene-0.15, maker-scaffold00409-snap-gene-0.48, maker-scaffold07781-augustus-gene-0.8, g49048, maker-scaffold02675-snap-gene-0.17, g67982, g60735, maker-scaffold24246-snap-gene-0.3, g7573, snap_masked-scaffold12189-abinit-gene-0.3,
g15719, g45177, maker-scaffold00247-augustus-gene-0.33, maker-scaffold01123-snap-gene-0.38, g43829, g28562, g3057, g27373, g35525, g26231, maker-scaffold02554-augustus-gene-0.28, maker-scaffold03683-snap-gene-0.28, maker-scaffold00107-augustus-gene-0.53, g58854, maker-scaffold11497-augustus-gene-0.7, maker-scaffold08542-augustus-gene-0.15, augustus_masked-scaffold27937-abinit-gene-0.0, maker-scaffold02842-augustus-gene-0.17, g2178, g79470, maker-scaffold01459-augustus-gene-0.17, g21003, maker-scaffold05052-augustus-gene-0.15, maker-scaffold03359-augustus-gene-0.17, maker-scaffold06676-snap-gene-0.10,
g34436, g46175, g3439, g28356, g33859, g50780, g52198, g54466, g32884, g65446, g51079, g44349, g29844, g59038, g42743, augustus_masked-scaffold00100-abinit-gene-1.3, g21235, g27656, g28911, maker-scaffold16864-augustus-gene-0.8, augustus_masked-scaffold06224-abinit-gene-0.0, g12821, maker-scaffold03928-snap-gene-0.21, g46255, maker-scaffold01712-snap-gene-0.23,
maker-scaffold07466-augustus-gene-0.6, g6782, maker-scaffold04855-snap-gene-0.15, augustus_masked-scaffold05349-abinit-gene-0.8, g77625, augustus_masked-scaffold16734-abinit-gene-0.2, g56143, augustus_masked-scaffold18456-abinit-gene-0.0, g77181, maker-scaffold03191-augustus-gene-0.19, g26017, g73509, g1031, g42782, g20893, g14037, g20240, maker-scaffold00456-augustus-gene-0.34, g60313, g31063, g66423, g18587, g17473, augustus_masked-scaffold03327-abinit-gene-0.3, g23357,
g6437, g20132, g42612, g23959, maker-scaffold00462-augustus-gene-1.14, g43732, g35509, g49294, g57720, g61393, augustus_masked-scaffold19755-abinit-gene-0.1, augustus_masked-scaffold14945-abinit-gene-0.2, maker-scaffold14764-snap-gene-0.4, g49021, maker-scaffold12732-snap-gene-0.5, maker-scaffold01868-snap-gene-0.20, augustus_masked-scaffold07450-abinit-gene-0.3, g15786, g51373, g55539, maker-scaffold00063-augustus-gene-0.32, maker-scaffold00057-augustus-gene-1.53, g14539, augustus_masked-scaffold02771-abinit-gene-0.2, g13024,
g13867, snap_masked-scaffold12555-abinit-gene-0.1, g10667, g46203, augustus_masked-scaffold06317-abinit-gene-0.1, maker-scaffold20990-augustus-gene-0.3, g8271, g1536, g67018, snap_masked-scaffold04903-abinit-gene-0.13, g30050, g40630, g53410, augustus_masked-scaffold09283-abinit-gene-0.1, maker-scaffold00004-snap-gene-0.44, maker-scaffold04595-snap-gene-0.22, g49922, g23194, g64607, maker-scaffold08659-augustus-gene-0.10, g70475, g33827, g68608, g54810, g71920,
maker-scaffold05632-augustus-gene-0.14, g31057, g43769, g52037, g39817, g56990, maker-scaffold00026-snap-gene-1.43, g32487, maker-scaffold01246-augustus-gene-0.27, augustus_masked-scaffold05693-abinit-gene-0.3, maker-scaffold06577-augustus-gene-0.7, g70022, g58840, augustus_masked-scaffold03563-abinit-gene-0.0, augustus_masked-scaffold00197-abinit-gene-0.8, g13744, g43789, g3187, maker-scaffold00724-snap-gene-0.46, g115, g53551, g18118, g26526, maker-scaffold05364-augustus-gene-0.6, g492,
augustus_masked-scaffold01267-abinit-gene-0.3, g62860, maker-scaffold07199-augustus-gene-0.13, g46759, maker-scaffold02922-snap-gene-0.16, g14447, g71485, g60120, g28343, g30001, maker-scaffold00017-augustus-gene-0.34, maker-scaffold00384-snap-gene-0.37, g18995, g47677, maker-scaffold13691-snap-gene-0.9, snap_masked-scaffold01082-abinit-gene-0.26, maker-scaffold01425-snap-gene-0.49, g44177, maker-scaffold01135-snap-gene-0.35, g61177, maker-scaffold06097-augustus-gene-0.6, maker-scaffold04626-augustus-gene-0.2, g4085, maker-scaffold05944-augustus-gene-0.25, g70463,
g2751, g39884, g27291, g42243, g27852, maker-scaffold00962-augustus-gene-0.37, g49707, g43779, g49033, augustus_masked-scaffold08858-abinit-gene-0.0, g14398, g33463, g1327, g23320, maker-scaffold08142-augustus-gene-0.9, g70723, g8601, g35400, g50452, g13829, g21722, g61961, g18015, augustus_masked-scaffold01043-abinit-gene-0.1, maker-scaffold03504-augustus-gene-0.28,
augustus_masked-scaffold07987-abinit-gene-0.0, maker-scaffold10820-augustus-gene-0.6, maker-scaffold11072-snap-gene-0.8, maker-scaffold09895-snap-gene-0.6, g48639, g5818, g69514, g70940, g50443, augustus_masked-scaffold01880-abinit-gene-0.9, g46748, snap_masked-scaffold01667-abinit-gene-0.27, g36773, g60969, augustus_masked-scaffold00296-abinit-gene-0.2, g53312, g35731, maker-scaffold00018-augustus-gene-2.26, g3771, g22695, maker-scaffold01074-snap-gene-0.36, g10476, g47781, g30916, g30098,
g14816, maker-scaffold02266-augustus-gene-0.19, g43613, g6268, maker-scaffold01301-augustus-gene-0.22, g49543, g33962, g26918, g18102, g34237, g35387, g41505, augustus_masked-scaffold30747-abinit-gene-0.1, g49274, maker-scaffold00392-snap-gene-1.26, g9723, maker-scaffold01418-snap-gene-0.34, maker-scaffold00024-augustus-gene-2.21, g27508, augustus_masked-scaffold14649-abinit-gene-0.0, augustus_masked-scaffold05676-abinit-gene-0.0, g1351, maker-scaffold13404-snap-gene-0.19, g59955, g26951,
g26173, maker-scaffold08065-augustus-gene-0.11, maker-scaffold27594-snap-gene-0.4, g13529, g71013, maker-scaffold09076-augustus-gene-0.10, snap_masked-scaffold13165-abinit-gene-0.2, g9772, g5343, g19593, maker-scaffold02563-augustus-gene-0.16, maker-scaffold39933-augustus-gene-0.2, g56935, g71045, maker-scaffold04209-snap-gene-0.17, g6455, g58535, g16153, g8416, g25001, g58172, g41580, maker-scaffold20830-augustus-gene-0.2, snap_masked-scaffold01528-abinit-gene-0.25, g24331,
snap_masked-scaffold02603-abinit-gene-0.14, maker-scaffold00043-augustus-gene-1.39, g15263, snap_masked-scaffold11589-abinit-gene-0.5, augustus_masked-scaffold06509-abinit-gene-0.2, g7046, g65833, augustus_masked-scaffold24107-abinit-gene-0.0, g77968, g77689, g20655, g12360, g66698, maker-scaffold05879-snap-gene-0.9, maker-scaffold01708-augustus-gene-0.20, g77872, g50596, maker-scaffold04410-snap-gene-0.23, maker-scaffold02353-augustus-gene-0.31, maker-scaffold02261-augustus-gene-0.20, maker-scaffold11863-snap-gene-0.6, g1475, g5868, g41, g20197,
g33812, maker-scaffold01887-augustus-gene-0.21, g45710, g16104, g15910, maker-scaffold00414-augustus-gene-1.15, g53931, g64075, g658, maker-scaffold00658-augustus-gene-0.44, g39549, g13263, g71690, maker-scaffold09358-snap-gene-0.9, g58917, g35789, g21526, g10863, g26532, g11599, maker-scaffold12018-augustus-gene-0.7, g7413, maker-scaffold00561-snap-gene-0.57, maker-scaffold02915-augustus-gene-0.26, g26762,
augustus_masked-scaffold02873-abinit-gene-0.2, g43247, g69466, augustus_masked-scaffold05415-abinit-gene-0.3, g62699, g13495, maker-scaffold01802-snap-gene-0.32, g41509, g59814, g19136, g25119, g9754, maker-scaffold01590-augustus-gene-0.43, g53793, maker-scaffold04700-augustus-gene-0.25, maker-scaffold01209-augustus-gene-0.36, snap_masked-scaffold01129-abinit-gene-0.27, g42758, g65391, augustus_masked-scaffold05840-abinit-gene-0.4, augustus_masked-scaffold00213-abinit-gene-1.3, g25460, augustus_masked-scaffold03151-abinit-gene-0.0, g32170, g57638,
g32033, maker-scaffold10731-augustus-gene-0.10, g3614, g43866, g48289, maker-scaffold24231-snap-gene-0.3, maker-scaffold02305-snap-gene-0.41, g53287, g11979, g54553, g63626, g423, g19690, g2312, g75260, g14452, g67601, g31102, g13916, maker-scaffold06160-augustus-gene-0.17, maker-scaffold09021-snap-gene-0.7, g55349, maker-scaffold07693-augustus-gene-0.16, g8248, g17409,
augustus_masked-scaffold05605-abinit-gene-0.1, g70989, augustus_masked-scaffold06109-abinit-gene-0.0, augustus_masked-scaffold02105-abinit-gene-0.7, augustus_masked-scaffold22418-abinit-gene-0.0, g14527, maker-scaffold02870-snap-gene-0.29, augustus_masked-scaffold20835-abinit-gene-0.0, g33855, g31679, g48148, g32891, maker-scaffold16629-augustus-gene-0.7, g33547, g52592, g77551, g38380, g69747, g20047, g23967, augustus_masked-scaffold03821-abinit-gene-0.4, g26876, maker-scaffold30656-augustus-gene-0.2, g6527, g54601,
g8104, g8171, maker-scaffold07473-augustus-gene-0.11, g12927, augustus_masked-scaffold00294-abinit-gene-1.10, g11165, g22149, g12923, maker-scaffold08693-snap-gene-0.8, g44155, g18502, g64893, augustus_masked-scaffold09102-abinit-gene-0.4, g20133, g43243, maker-scaffold14747-augustus-gene-0.5, augustus_masked-scaffold37072-abinit-gene-0.0, g49229, g47503, g9521, augustus_masked-scaffold05969-abinit-gene-0.1, augustus_masked-scaffold02490-abinit-gene-0.7, maker-scaffold01125-snap-gene-0.54, g16173, g31257
